# Glycosaminoglycan biosynthesis - heparan sulfate / heparin - Trachymyrmex septentrionalis
KEGG pathway tsep00534
Organism: Trachymyrmex septentrionalis (Eukaryotes > Animals > Insects > Hymenoptera)
Derived from the reference map by orthology, which does not show that the pathway is active here.
Only part of this genome's gene assignments is listed here.
Class: Metabolism > Glycan biosynthesis and metabolism

## Glycosaminoglycan biosynthesis, linkage tetrasaccharide (module M00057, complete in this genome)
1. [Protein]-L-serine => (Xyl)1 (Ser)1. UDP-D-xylose + [Protein]-L-serine <=> UDP + G00154 (R05925, EC 2.4.2.26). Catalysed by protein xylosyltransferase: oxt (108755409).
2. (Xyl)1 (Ser)1 => (Gal)1 (Xyl)1 (Ser)1. UDP-D-galactose + G00154 <=> UDP + G00155 (R05926, EC 2.4.1.133). Catalysed by xylosylprotein 4-beta-galactosyltransferase: beta4GalT7 (108748401).
3. (Gal)1 (Xyl)1 (Ser)1 => (Gal)2 (Xyl)1 (Ser)1. UDP-D-galactose + G00155 <=> UDP + G00156 (R05927, EC 2.4.1.134). Catalysed by galactosylxylosylprotein 3-beta-galactosyltransferase: beta3GalTII (108745365).
4. (Gal)2 (Xyl)1 (Ser)1 => (Gal)2 (GlcA)1 (Xyl)1 (Ser)1. UDP-D-glucuronate + G00156 <=> UDP + G00157 (R05928, EC 2.4.1.135). Catalysed by galactosylgalactosylxylosylprotein 3-beta-glucuronosyltransferase 3: GlcAT-I (108745455).

## Glycosaminoglycan biosynthesis, heparan sulfate backbone (module M00059, complete in this genome)
1. (Gal)2 (GlcA)1 (Xyl)1 (Ser)1 => (Gal)2 (GlcA)1 (GlcNAc)1 (Xyl)1 (Ser)1. UDP-N-acetyl-D-glucosamine + G00157 <=> UDP + G00162 (R05930, EC 2.4.1.223). Catalysed by alpha-1,4-N-acetylglucosaminyltransferase EXTL3: botv (108755386).
2. (Gal)2 (GlcA)1 (GlcNAc)1 (Xyl)1 (Ser)1 => (Gal)2 (GlcA)2 (GlcNAc)1 (Xyl)1 (Ser)1. UDP-D-glucuronate + G00162 <=> UDP + G00163 (R05935, EC 2.4.1.225). Catalysed by glucuronyl/N-acetylglucosaminyl transferase EXT1: ttv (108752836); glucuronyl/N-acetylglucosaminyl transferase EXT2: sotv (108747714).
3. (Gal)2 (GlcA)2 (GlcNAc)1 (Xyl)1 (Ser)1 => (Gal)2 (GlcA)2 (GlcNAc)2 (Xyl)1 (Ser)1. UDP-N-acetyl-D-glucosamine + G00163 <=> UDP + G00164 (R05936, EC 2.4.1.224). Catalysed by alpha-1,4-N-acetylglucosaminyltransferase EXTL3: botv.

## Further reactions
- G00164 + UDP-D-glucuronate <=> G00165 + UDP (R10138, EC 2.4.1.225). Catalysed by glucuronyl/N-acetylglucosaminyl transferase EXT1: ttv; glucuronyl/N-acetylglucosaminyl transferase EXT2: sotv.
- G00165 + UDP-N-acetyl-D-glucosamine <=> G13062 + UDP (R10139, EC 2.4.1.224). Catalysed by glucuronyl/N-acetylglucosaminyl transferase EXT1: ttv; glucuronyl/N-acetylglucosaminyl transferase EXT2: sotv.

## Other genes on the map
- Hsepi (108749887): heparosan-N-sulfate-glucuronate 5-epimerase [K01793; EC 5.1.3.17]
- Hs2st (108755565): heparan sulfate 2-O-sulfotransferase 1 [K02513; EC 2.8.2.-]
- Hs6st (108756619): heparan-sulfate 6-O-sulfotransferase 1 [K02514; EC 2.8.2.-]
- sfl (108755381): bifunctional heparan sulfate N-deacetylase\/N-sulfotransferase [K02577; EC 3.5.1.-, 2.8.2.8]
- Hs3st-B (108750520): heparan sulfate glucosamine 3-O-sulfotransferase 6 [K07809; EC 2.8.2.30]
- Hs3st-A (108746824): heparan sulfate glucosamine 3-O-sulfotransferase 5 [K08104; EC 2.8.2.23]

## Modules complete in this genome
- Glycosaminoglycan biosynthesis, linkage tetrasaccharide (M00057)
- Glycosaminoglycan biosynthesis, heparan sulfate backbone (M00059)
